Pathway: Bacterial secretion system - Candidatus Mycoplasma haematominutum
KEGG pathway mhb03070
Organism: Candidatus Mycoplasma haematominutum (Prokaryotes > Bacteria > Mycoplasmatota > Mycoplasma)
Derived from the reference map by orthology, which does not show that the pathway is active here.
Class: Environmental Information Processing > Membrane transport

Genes:
secY (MHM_02140): preprotein translocase subunit SecY [K03076]
oxaA (MHM_05450): membrane protein OxaA [K03217]
secA (MHM_04650): protein translocase subunit SecA [K03070; EC 7.4.2.8]
ftsY (MHM_05070): signal recognition particle receptor protein FtsY, alpha subunit [K03110]
ffh (MHM_00140): signal recognition particle protein [K03106; EC 3.6.5.4]
